MapMan bin: Cytoskeleton organisation > microtubular network > Kinesin microtubule-based motor protein activities > motor protein (Kinesin-14)
Species: Vanilla planifolia
Database: MapMan bin assignment (PLAZA 5.0)
Identifier: 20.1.3.12
Parent bin: Cytoskeleton organisation > microtubular network > Kinesin microtubule-based motor protein activities

Genes assigned to this bin (15):
- HPP92_015090
- HPP92_005964
- HPP92_022027
- HPP92_008708
- HPP92_025053
- HPP92_025153
- HPP92_023789
- HPP92_000096
- HPP92_025152
- HPP92_016541
- HPP92_010668
- HPP92_001888
- HPP92_011128
- HPP92_011870
- HPP92_005965
